Organism: Exophiala mesophila. Proteins placed by automatic annotation (unreviewed entries).

Member: triose-phosphate isomerase (EC 5.3.1.1). Genes: PV10_06898 (A0A0D1WKQ0), PV10_05084 (A0A0D1ZJ04)
  D-glyceraldehyde 3-phosphate = dihydroxyacetone phosphate [RHEA:18585]
Member: phosphoenolpyruvate carboxykinase (ATP) (EC 4.1.1.49). Genes: PV10_03311 (A0A0D1ZM19)
  oxaloacetate + ATP = phosphoenolpyruvate + ADP + CO2 [RHEA:18617]
Member: pyruvate carboxylase (EC 6.4.1.1). Genes: PV10_02092 (A0A0D1WXX3)
  hydrogencarbonate + pyruvate + ATP = oxaloacetate + ADP + phosphate + H(+) [RHEA:20844]

Pathway: gluconeogenesis (carbohydrate biosynthesis) in Exophiala mesophila.
